Methionine biosynthesis in Halanaeroarchaeum sulfurireducens HSR2

Genome GCF_001011115.1 (Euryarchaeota); 5 of 10 orthologous groups present.

- ThrA, Homoserine dehydrogenase (COG0460; EC 1.1.1.3): HLASF_RS01630 (WP_050047671.1, 313 aa)
  (1) L-homoserine + NAD(+) = L-aspartate 4-semialdehyde + NADH + H(+). (2) L-homoserine + NADP(+) = L-aspartate 4-semialdehyde + NADPH + H(+)
- MET2, Homoserine O-acetyltransferase (COG2021; EC 2.3.1.31): HLASF_RS10460 (WP_050049399.1, 395 aa)
  L-homoserine + acetyl-CoA = O-acetyl-L-homoserine + CoA
- MET17, O-acetylhomoserine sulfhydrylase (COG2873; EC 2.5.1.49): HLASF_RS00835 (WP_050047530.1, 434 aa)
  O-acetyl-L-homoserine + methanethiol = L-methionine + acetate + H(+)
- MetE, Methionine synthase II (cobalamin-independent) (COG0620; EC 2.1.1.14): HLASF_RS08050 (WP_050048827.1, 331 aa), HLASF_RS08055 (WP_050048828.1, 350 aa)
  5-methyltetrahydropteroyltri-L-glutamate + L-homocysteine = tetrahydropteroyltri-L-glutamate + L-methionine
- MetK2, Archaeal S-adenosylmethionine synthetase (COG1812; EC 2.5.1.6): HLASF_RS05030 (WP_050048276.1, 385 aa), HLASF_RS07665 (WP_050048754.1, 401 aa)
  L-methionine + ATP + H2O = S-adenosyl-L-methionine + phosphate + diphosphate
Not found in this genome: MetA (COG1897), MetC (COG0626), MetH1 (COG0646), MetH2 (COG1410), MetK (COG0192)
